Organism: Beta vulgaris subsp. vulgaris
Source: MapMan bin assignment (MapMan store resource 534)

Genes assigned to this bin (8):
bv9_222860_dmzk, bv6_133810_xukd, bv1_013520_mkik, bv5_116470_eujm, bv8_181020_apin, bv9_211190_kimi, bv6_149530_gmai, bv9_222280_ynsk

MapMan bin: Solute transport > carrier-mediated transport > APC superfamily > NCS-2 family > solute transporter (NAT)
Identifier: 24.2.3.3.2
Parent bin: Solute transport > carrier-mediated transport > APC superfamily > NCS-2 family
